Organism: Pelodictyon luteolum DSM 273. Proteins placed by automatic annotation (unreviewed entries).

Sub-pathway: L-threonine from L-aspartate
Step 1 of 5: aspartate kinase (EC 2.7.2.4). Genes: Plut_2060 (Q3B179)
  L-aspartate + ATP = 4-phospho-L-aspartate + ADP [RHEA:23776]
Step 1 of 5: aspartate kinase (EC 2.7.2.4); homoserine dehydrogenase (EC 1.1.1.3). Genes: Plut_1983 (Q3B1F6)
  L-aspartate + ATP = 4-phospho-L-aspartate + ADP [RHEA:23776]
  L-homoserine + NAD(+) = L-aspartate 4-semialdehyde + NADH + H(+) [RHEA:15757]
  L-homoserine + NADP(+) = L-aspartate 4-semialdehyde + NADPH + H(+) [RHEA:15761]
Step 2 of 5: aspartate-semialdehyde dehydrogenase (EC 1.2.1.11). Genes: asd (Plut_0277, Q3B666)
  L-aspartate 4-semialdehyde + phosphate + NADP(+) = 4-phospho-L-aspartate + NADPH + H(+) [RHEA:24284]
Step 4 of 5: homoserine kinase (EC 2.7.1.39). Genes: thrB (Plut_1986, Q3B1F3)
  L-homoserine + ATP = O-phospho-L-homoserine + ADP + H(+) [RHEA:13985]

Pathway: L-threonine biosynthesis (amino-acid biosynthesis) in Pelodictyon luteolum DSM 273.
